Phosphatidylglycerol biosynthesis in Aspergillus pseudonomiae

Class: Phospholipid metabolism. Proteins placed by automatic annotation (unreviewed entries).

Sub-pathway: phosphatidylglycerol from CDP-diacylglycerol
Step 1 of 2: CDP-diacylglycerol--glycerol-3-phosphate 1-phosphatidyltransferase (EC 2.7.8.5). Genes: BDV37DRAFT_83953 (A0A5N7DIQ1)
  a CDP-1,2-diacyl-sn-glycerol + sn-glycerol 3-phosphate = a 1,2-diacyl-sn-glycero-3-phospho-(1'-sn-glycero-3'-phosphate) + CMP + H(+) [RHEA:12593]
